LPS O-antigen biosynthesis in Acidiferrobacter thiooxydans

Class: Bacterial outer membrane biogenesis. Proteins placed by automatic annotation (unreviewed entries).

Member: dTDP-4-dehydrorhamnose reductase (EC 1.1.1.133). Genes: rfbD (C4900_05250, A0A368HLG4)
  dTDP-beta-L-rhamnose + NADP(+) = dTDP-4-dehydro-beta-L-rhamnose + NADPH + H(+) [RHEA:21796]
